MapMan bin: Secondary metabolism > betaines > glycinebetaine biosynthesis
Species: Cenchrus purpureus
Database: MapMan bin assignment (PLAZA 5.0)
Identifier: 9.3.1
Parent bin: Secondary metabolism > betaines
Child terms with annotated genes: Secondary metabolism > betaines > glycinebetaine biosynthesis > choline monooxygenase (2); Secondary metabolism > betaines > glycinebetaine biosynthesis > betaine-aldehyde dehydrogenase (3)

Secondary metabolism > betaines > glycinebetaine biosynthesis > choline monooxygenase (2):
GWHGAORA028961, GWHGAORA057562

Secondary metabolism > betaines > glycinebetaine biosynthesis > betaine-aldehyde dehydrogenase (3):
GWHGAORA002174, GWHGAORA022684, GWHGAORA036397
